Cellular respiration > oxidative phosphorylation > cytochrome c > CCM cytochrome c maturation system (system I) > CcmABC complex
Coffea canephora, MapMan bin assignment (PLAZA 5.0)

Identifier: 2.4.4.2.1
Parent bin: Cellular respiration > oxidative phosphorylation > cytochrome c > CCM cytochrome c maturation system (system I)
Child terms with annotated genes: Cellular respiration > oxidative phosphorylation > cytochrome c > CCM cytochrome c maturation system (system I) > CcmABC complex > ATP-binding component CcmA (1)

Cellular respiration > oxidative phosphorylation > cytochrome c > CCM cytochrome c maturation system (system I) > CcmABC complex > ATP-binding component CcmA (1):
- Cc06_g15250
